Organism: Algoriphagus yeomjeoni. Proteins placed by automatic annotation (unreviewed entries).

Member: aldose 1-epimerase (EC 5.1.3.3). Genes: LV83_02407 (A0A327PI22), LV83_00012 (A0A327PYP6)
  alpha-D-glucose = beta-D-glucose [RHEA:10264]

Pathway: hexose metabolism (carbohydrate metabolism) in Algoriphagus yeomjeoni.
